# Pinene, camphor and geraniol degradation - Legionella waltersii
KEGG pathway lwa00907
Organism: Legionella waltersii (Prokaryotes > Bacteria > other Gammaproteobacteria > Legionella)
Projected from a reference pathway through KEGG orthologs, so not all of it need apply to this organism.
Class: Metabolism > Metabolism of terpenoids and polyketides

Reactions:
  3-Hydroxy-3-(4-methylpent-3-en-1-yl)glutaryl-CoA => 7-Methyl-3-oxo-6-octenoyl-CoA. 3-Hydroxy-3-(4-methylpent-3-en-1-yl)glutaryl-CoA <=> 7-Methyl-3-oxo-6-octenoyl-CoA + Acetate (R08090, EC 4.1.3.4). Catalysed by hydroxymethylglutaryl-CoA lyase: leuA (SAMEA4504053_2022).
  7-Methyl-3-oxo-6-octenoyl-CoA => 5-Methylhex-4-enoyl-CoA. 7-Methyl-3-oxo-6-octenoyl-CoA + CoA <=> 5-Methylhex-4-enoyl-CoA + Acetyl-CoA (R08091, EC 2.3.1.16). Catalysed by acetyl-CoA acyltransferase: pcaF_1 (SAMEA4504053_1530).
  (2E)-5-Methylhexa-2,4-dienoyl-CoA => 3-Hydroxy-5-methylhex-4-enoyl-CoA. (2E)-5-Methylhexa-2,4-dienoyl-CoA + H2O <=> 3-Hydroxy-5-methylhex-4-enoyl-CoA (R08093, EC 4.2.1.17). Catalysed by 3-hydroxyacyl-CoA dehydrogenase / enoyl-CoA hydratase / 3-hydroxybutyryl-CoA epimerase: yfcX (SAMEA4504053_1824).
  3-Hydroxy-5-methylhex-4-enoyl-CoA => 5-Methyl-3-oxo-4-hexenoyl-CoA. 3-Hydroxy-5-methylhex-4-enoyl-CoA + NAD+ <=> 5-Methyl-3-oxo-4-hexenoyl-CoA + NADH + H+ (R08094, EC 1.1.1.35). Catalysed by 3-hydroxyacyl-CoA dehydrogenase / enoyl-CoA hydratase / 3-hydroxybutyryl-CoA epimerase: yfcX.
  5-Methyl-3-oxo-4-hexenoyl-CoA => 3-Methylcrotonyl-CoA. 5-Methyl-3-oxo-4-hexenoyl-CoA + CoA <=> 3-Methylcrotonyl-CoA + Acetyl-CoA (R08095, EC 2.3.1.16). Catalysed by acetyl-CoA acyltransferase: pcaF_1.
  cis-2-Methyl-5-isopropylhexa-2,5-dienoyl-CoA => 3-Hydroxy-2,6-dimethyl-5-methylene-heptanoyl-CoA. cis-2-Methyl-5-isopropylhexa-2,5-dienoyl-CoA + H2O <=> 3-Hydroxy-2,6-dimethyl-5-methylene-heptanoyl-CoA (R06411, EC 4.2.1.17). Catalysed by 3-hydroxyacyl-CoA dehydrogenase / enoyl-CoA hydratase / 3-hydroxybutyryl-CoA epimerase: yfcX.
  trans-2-Methyl-5-isopropylhexa-2,5-dienoyl-CoA => 3-Hydroxy-2,6-dimethyl-5-methylene-heptanoyl-CoA. trans-2-Methyl-5-isopropylhexa-2,5-dienoyl-CoA + H2O <=> 3-Hydroxy-2,6-dimethyl-5-methylene-heptanoyl-CoA (R06412, EC 4.2.1.17). Catalysed by 3-hydroxyacyl-CoA dehydrogenase / enoyl-CoA hydratase / 3-hydroxybutyryl-CoA epimerase: yfcX.
